Organism: Sulfuriferula plumbiphila. Proteins placed by automatic annotation (unreviewed entries).

Member: anhydro-N-acetylmuramic acid kinase (EC 2.7.1.170). Genes: anmK (TPL01_25750, A0A512LAD8)
  1,6-anhydro-N-acetyl-beta-muramate + ATP + H2O = N-acetyl-D-muramate 6-phosphate + ADP + H(+) [RHEA:24952]

Pathway: 1,6-anhydro-N-acetylmuramate degradation (amino-sugar metabolism) in Sulfuriferula plumbiphila.
